EMBL GEMs Jiangella muralis DSM 45357: Glycine and Serine Metabolism
Organism: Jiangella muralis DSM 45357
10 reactions and 17 genes.
The model file names no subsystems; reactions are grouped by the subsystem or pathway that their identifiers have in BiGG, VMH, KEGG or MetaCyc, so a group may be only a fragment of its pathway.

reaction | equation | compartment | EC | gene rule | PMID
DSERDHr: D-serine dehydrogenase | NADP+ + D-Serine <=> 2-Aminomalonate semialdehyde + H+ + NADPH | cytosol | - | WP_053204856.1 or WP_053207900.1 | -
LSERDHr: L-serine dehydrogenase | NADP+ + L-Serine <=> 2-Aminomalonate semialdehyde + H+ + NADPH | cytosol | 1.1.1.276 | WP_053204856.1 or WP_053207900.1 | -
GLYCK2: Glycerate kinase | ATP + (R)-Glycerate => D-Glycerate 2-phosphate + ADP + H+ | cytosol | 2.7.1.31 | WP_053206021.1 | -
PGCD: Phosphoglycerate dehydrogenase | 3-Phospho-D-glycerate + NAD+ => 3-Phosphohydroxypyruvate + H+ + NADH | cytosol | 1.1.1.95 | WP_053203151.1 or WP_053204212.1 or WP_053204983.1 | -
PSERT: Phosphoserine transaminase | 3-Phosphohydroxypyruvate + L-Glutamate => 2-Oxoglutarate + O-Phospho-L-serine | cytosol | 2.6.1.52 | WP_053204637.1 | -
PSP_L: Phosphoserine phosphatase (L-serine) | H2O + O-Phospho-L-serine => Phosphate + L-Serine | cytosol | 3.1.3.3 | WP_053203526.1 or WP_053206212.1 or WP_053208130.1 | -
GHMT2r: Glycine hydroxymethyltransferase, reversible | L-Serine + 5,6,7,8-Tetrahydrofolate <=> Glycine + H2O + 5,10-Methylenetetrahydrofolate | cytosol | 2.1.2.1 | WP_053202147.1 | -
GLYAT: Glycine C-acetyltransferase | Acetyl-CoA + Glycine <=> L-2-Amino-3-oxobutanoate + CoA | cytosol | 2.3.1.37 | WP_053207991.1 | -
SERD_L: L-serine deaminase | L-Serine => Ammonium + Pyruvate | cytosol | 4.3.1.19 | WP_053203474.1 or WP_053206228.1 or WP_083459965.1 | -
THRD: L-threonine dehydrogenase | NAD+ + L-Threonine => L-2-Amino-3-oxobutanoate + H+ + NADH | cytosol | 1.1.1.103 | WP_053204322.1 or WP_053207992.1 | -